Protein biosynthesis > ribosome biogenesis > small ribosomal subunit (SSU) > SSU processome > pre-40S ribosomal subunit nuclear assembly > UtpA module
Dioscorea dumetorum, MapMan bin assignment (PLAZA 5.0)

Identifier: 17.1.3.2.1.2
Parent bin: Protein biosynthesis > ribosome biogenesis > small ribosomal subunit (SSU) > SSU processome > pre-40S ribosomal subunit nuclear assembly
Child terms with annotated genes: Protein biosynthesis > ribosome biogenesis > small ribosomal subunit (SSU) > SSU processome > pre-40S ribosomal subunit nuclear assembly > UtpA module > assembly factor (UTP4/PCN) (3); Protein biosynthesis > ribosome biogenesis > small ribosomal subunit (SSU) > SSU processome > pre-40S ribosomal subunit nuclear assembly > UtpA module > assembly factor (UTP10) (1); Protein biosynthesis > ribosome biogenesis > small ribosomal subunit (SSU) > SSU processome > pre-40S ribosomal subunit nuclear assembly > UtpA module > assembly factor (SWA1) (2)

Protein biosynthesis > ribosome biogenesis > small ribosomal subunit (SSU) > SSU processome > pre-40S ribosomal subunit nuclear assembly > UtpA module > assembly factor (UTP4/PCN) (3):
DDU407G0599 DDU876G0016 DDU914G0061

Protein biosynthesis > ribosome biogenesis > small ribosomal subunit (SSU) > SSU processome > pre-40S ribosomal subunit nuclear assembly > UtpA module > assembly factor (UTP10) (1):
- DDU643G0064

Protein biosynthesis > ribosome biogenesis > small ribosomal subunit (SSU) > SSU processome > pre-40S ribosomal subunit nuclear assembly > UtpA module > assembly factor (SWA1) (2):
- DDU336G0003
- DDU775G0200
